Predicted complex GPATCH4-ZNF624
Organism: Homo sapiens
Complex Portal accession: CPX-23370

Components:
1. GPATCH4 (G patch domain-containing protein 4, UniProt Q5T3I0)
2. ZNF624 (Zinc finger protein 624, UniProt Q9P2J8)

Evidence: machine learning method evidence used in automatic assertion (ECO:0008004)